Isopentenyl diphosphate biosynthesis via mevalonate pathway in Bifidobacterium mongoliense DSM 21395

Class: Isoprenoid biosynthesis. Proteins placed by automatic annotation (unreviewed entries).

Other members. Genes: BMON_1183 (A0A087BZY5)
